Protoporphyrin-IX biosynthesis in Allochromatium humboldtianum

Class: Porphyrin-containing compound metabolism. Proteins placed by automatic annotation (unreviewed entries).

Sub-pathway: 5-aminolevulinate from L-glutamyl-tRNA(Glu)
Step 1 of 2: glutamyl-tRNA reductase (EC 1.2.1.70). Genes: hemA (HW932_16550, A0A850RDA5)
  (S)-4-amino-5-oxopentanoate + tRNA(Glu) + NADP(+) = L-glutamyl-tRNA(Glu) + NADPH + H(+) [RHEA:12344]
Step 2 of 2: glutamate-1-semialdehyde 2,1-aminomutase (EC 5.4.3.8). Genes: hemL (HW932_19250, A0A850RPJ0)
  (S)-4-amino-5-oxopentanoate = 5-aminolevulinate [RHEA:14265]

Sub-pathway: coproporphyrinogen-III from 5-aminolevulinate
Step 1 of 4: porphobilinogen synthase (EC 4.2.1.24). Genes: hemB (HW932_13405, A0A850R6D3)
  2 5-aminolevulinate = porphobilinogen + 2 H2O + H(+) [RHEA:24064]
Step 2 of 4: hydroxymethylbilane synthase (EC 2.5.1.61). Genes: hemC (HW932_15625, A0A850RP45)
  4 porphobilinogen + H2O = hydroxymethylbilane + 4 NH4(+) [RHEA:13185]
Step 3 of 4: uroporphyrinogen-III synthase (EC 4.2.1.75). Genes: HW932_15620 (A0A850RHT7)
  hydroxymethylbilane = uroporphyrinogen III + H2O [RHEA:18965]
Step 4 of 4: uroporphyrinogen decarboxylase (EC 4.1.1.37). Genes: hemE (HW932_13115, A0A850RGA9)
  uroporphyrinogen III + 4 H(+) = coproporphyrinogen III + 4 CO2 [RHEA:19865]

Sub-pathway: protoporphyrinogen-IX from coproporphyrinogen-III (AdoMet route)
Step 1 of 1: coproporphyrinogen dehydrogenase (EC 1.3.98.3). Genes: hemN (HW932_10535, A0A850R4T3), hemN (HW932_16725, A0A850R8A3)
  coproporphyrinogen III + 2 S-adenosyl-L-methionine = protoporphyrinogen IX + 2 5'-deoxyadenosine + 2 L-methionine + 2 CO2 [RHEA:15425]

Sub-pathway: protoporphyrinogen-IX from coproporphyrinogen-III (O2 route)
Step 1 of 1: coproporphyrinogen oxidase (EC 1.3.3.3). Genes: hemF (HW932_02330, A0A850R413)
  coproporphyrinogen III + O2 + 2 H(+) = protoporphyrinogen IX + 2 CO2 + 2 H2O [RHEA:18257]
